# Proteasome - Mycobacterium cookii
KEGG pathway mcoo03050
Organism: Mycobacterium cookii (Prokaryotes > Bacteria > Actinomycetota > Mycobacterium)
Genes are placed on KEGG's reference pathway by orthology. The organism may not use every step.
Class: Genetic Information Processing > Folding, sorting and degradation

## Genes
  mpa (MCOO_11230): proteasome-associated ATPase [K13527]
  prcA (MCOO_11180): proteasome subunit alpha [K03432; EC 3.4.25.1]
  prcB (MCOO_11190): proteasome subunit beta [K03433; EC 3.4.25.1]
